LPS lipid A biosynthesis in Streptomyces viridochromogenes DSM 40736

Class: Bacterial outer membrane biogenesis. Proteins placed by automatic annotation (unreviewed entries).

Member: glucosamine-1-phosphate N-acetyltransferase (EC 2.3.1.157); UDP-N-acetylglucosamine diphosphorylase (EC 2.7.7.23). Genes: glmU (SSQG_03208, D9XFI7)
  alpha-D-glucosamine 1-phosphate + acetyl-CoA = N-acetyl-alpha-D-glucosamine 1-phosphate + CoA + H(+) [RHEA:13725]
  N-acetyl-alpha-D-glucosamine 1-phosphate + UTP + H(+) = UDP-N-acetyl-alpha-D-glucosamine + diphosphate [RHEA:13509]
